Ribosome 50S subunit in Nanchangia anserum C64

Genome GCF_015240065.1 (Actinomycetota); 31 of 33 orthologous groups present.

- RplA, Ribosomal protein L1 (COG0081): H8R18_RS07140 (WP_191071362.1, 238 aa)
- RplB, Ribosomal protein L2 (COG0090): H8R18_RS06620 (WP_191071272.1, 278 aa)
- RplC, Ribosomal protein L3 (COG0087): H8R18_RS06635 (WP_191071275.1, 222 aa)
- RplD, Ribosomal protein L4 (COG0088): H8R18_RS06630 (WP_227712780.1, 220 aa)
- RplE, Ribosomal protein L5 (COG0094): H8R18_RS06555 (WP_191071260.1, 185 aa)
- RplF, Ribosomal protein L6P/L9E (COG0097): H8R18_RS06540 (WP_191071257.1, 178 aa)
- RplI, Ribosomal protein L9 (COG0359): H8R18_RS00030 (WP_191071671.1, 152 aa)
- RplJ, Ribosomal protein L10 (COG0244): H8R18_RS06840 (WP_191071311.1, 173 aa)
- RplK, Ribosomal protein L11 (COG0080): H8R18_RS07145 (WP_191071363.1, 144 aa)
- RplL, Ribosomal protein L7/L12 (COG0222): H8R18_RS06835 (WP_191071310.1, 129 aa)
- RplM, Ribosomal protein L13 (COG0102): H8R18_RS06460 (WP_191071241.1, 148 aa)
- RplN, Ribosomal protein L14 (COG0093): H8R18_RS06565 (WP_191071262.1, 122 aa)
- RplO, Ribosomal protein L15 (COG0200): H8R18_RS06520 (WP_191071253.1, 156 aa)
- RplP, Ribosomal protein L16/L10AE (COG0197): H8R18_RS06600 (WP_191071268.1, 139 aa)
- RplQ, Ribosomal protein L17 (COG0203): H8R18_RS06475 (WP_191071244.1, 150 aa)
- RplR, Ribosomal protein L18 (COG0256): H8R18_RS06535 (WP_191071256.1, 123 aa)
- RplS, Ribosomal protein L19 (COG0335): H8R18_RS05505 (WP_191071075.1, 117 aa)
- RplT, Ribosomal protein L20 (COG0292): H8R18_RS03170 (WP_191072327.1, 127 aa)
- RplU, Ribosomal protein L21 (COG0261): H8R18_RS03270 (WP_191072311.1, 106 aa)
- RplV, Ribosomal protein L22 (COG0091): H8R18_RS06610 (WP_191071270.1, 122 aa)
- RplW, Ribosomal protein L23 (COG0089): H8R18_RS06625 (WP_191071273.1, 101 aa)
- RplX, Ribosomal protein L24 (COG0198): H8R18_RS06560 (WP_191071261.1, 139 aa)
- RplY, Ribosomal protein L25 (general stress protein Ctc) (COG1825): H8R18_RS02360 (WP_191072093.1, 204 aa)
- RpmA, Ribosomal protein L27 (COG0211): H8R18_RS03275 (WP_191072310.1, 83 aa)
- RpmB, Ribosomal protein L28 (COG0227): H8R18_RS03190 (WP_191072323.1, 63 aa)
- RpmC, Ribosomal protein L29 (COG0255): H8R18_RS06595 (WP_191071267.1, 77 aa)
- RpmD, Ribosomal protein L30/L7E (COG1841): H8R18_RS06525 (WP_191071254.1, 60 aa)
- RpmE, Ribosomal protein L31 (COG0254): H8R18_RS02560 (WP_191072056.1, 72 aa)
- RpmG, Ribosomal protein L33 (COG0267): H8R18_RS07215 (WP_191071375.1, 56 aa)
- RpmH, Ribosomal protein L34 (COG0230): H8R18_RS08945 (WP_191071666.1, 45 aa)
- RpmJ, Ribosomal protein L36 (COG0257): H8R18_RS06495 (WP_191071248.1, 37 aa)
Not found in this genome: RpmF (COG0333), RpmI (COG0291)
